Organism: Physcomitrium patens
Source: MapMan bin assignment (MapMan 3, cosmoss V1.6)

Genes assigned to this bin (2):
- Pp1s60_106V6.1
- Pp1s60_106V6.2

MapMan bin: S-assimilation > APR
Identifier: 14.2
Parent bin: S-assimilation
